phytochromobilin biosynthesis

Organism: Phyllostachys edulis
Source: MosobambooCyc enzyme list, placed on PMN pathways by enzyme name (computationally predicted pathway/genome database)

Reactions in order:
1. protoheme + 3 dioxygen + 6 reduced ferredoxin [iron-sulfur] cluster + 8 H+ => biliverdin-IX-α + Fe2+ + carbon monoxide + 6 oxidized ferredoxin [iron-sulfur] cluster + 3 H2O (EC 1.14.15.20; RXN-17523)
   enzyme: heme oxygenase, encoded by PH02Gene04402, PH02Gene36886, PH02Gene26569, PH02Gene39434
2. biliverdin-IX-α + 2 reduced ferredoxin [iron-sulfur] cluster + 2 H+ => (3Z)-phytochromobilin + 2 oxidized ferredoxin [iron-sulfur] cluster (EC 1.3.7.4; 1.3.7.4-RXN)
   enzyme: phytochromobilin:ferredoxin oxidoreductase, encoded by PH02Gene15890, PH02Gene37878
3. (3Z)-phytochromobilin => (3E)-phytochromobilin (EC 5.2.1; RXN-13968)
   no enzyme is linked to this step in the database

Genes (6): PH02Gene04402, PH02Gene36886, PH02Gene26569, PH02Gene39434, PH02Gene15890, PH02Gene37878

Identifier: PWY-7170
Pathway class: Cofactor, Carrier, and Vitamin Biosynthesis
Linked pathways: protoheme -> heme b biosynthesis I (aerobic)
Evidence in the reference record: experimental
References: PMID 16428602

Summary (from the reference record of this pathway):
Phytochromes are photoreceptors that respond to red and far-red light in photosynthetic organisms. Phytochromes are dimeric proteins with each monomer covalently attached with a bilin chromophore [PMID 16387836, 20534495]. The plant bilin chromophore (3E)-phytochromobilin is synthesized from heme in the chloroplast. The assembly of phytochrome occurs in the cytoplasm. The committed step in phytochromobilin biosynthesis is catalyzed by heme oxygenase (HO). Although HOs with other regiospecificities were known from bacteria and insects, the Arabidopsis HOs were shown to only produce biliverdin (BV) IXalpha isomer from heme [PMID 19860740]. BV is subsequently reduced in plants to (3Z)- and (3E)-phytochromobilin [PMID 7744741]. It's not clear whether the isomerization of (3Z) to (3E)-phytochromobilin is enzyme catalyzed or spontaneous. Different BV reductases with unique double bond specificities found in different organisms divert BV to distinct end products, such as bilirubin in mammals, phycocyanobilin and phycoerythrobilin in cyanobacteria and red algae, and phytochromobilin in plants and green algae [PMID 11283349].
